# Base excision repair - Veillonella nakazawae
KEGG pathway vnk03410
Organism: Veillonella nakazawae (Prokaryotes > Bacteria > other Bacillota > Veillonella)
The steps and any description are KEGG's general ones. This genome's genes are matched to them by orthology.
Only part of this genome's gene assignments is listed here.
Class: Genetic Information Processing > Replication and repair

Genes
* VEIT17_15280: exodeoxyribonuclease III [K01142; EC 3.1.11.2]
* nfo (VEIT17_13520): putative endonuclease 4 [K01151; EC 3.1.21.2]
* tag (VEIT17_18590): DNA-3-methyladenine glycosylase I [K01246; EC 3.2.2.20]
* VEIT17_08340: DNA ligase (NAD(+)) LigA [K01972; EC 6.5.1.2]
* mutY (VEIT17_16900): A/G-specific adenine glycosylase [K03575; EC 3.2.2.31]
* ntH (VEIT17_07300): endonuclease III [K10773; EC 3.2.2.-, 4.2.99.18]
